Organism: Pelotomaculum schinkii. Proteins placed by automatic annotation (unreviewed entries).

Sub-pathway: D-glyceraldehyde 3-phosphate and beta-D-fructose 6-phosphate from D-ribose 5-phosphate and D-xylulose 5-phosphate (non-oxidative stage)
Step 2 of 3: transaldolase (EC 2.2.1.2). Genes: tal_2 (Psch_03932, A0A4Y7R5S5), tal_1 (Psch_01392, A0A4Y7RHQ0)
  D-sedoheptulose 7-phosphate + D-glyceraldehyde 3-phosphate = D-erythrose 4-phosphate + beta-D-fructose 6-phosphate [RHEA:17053]

Pathway: pentose phosphate pathway (carbohydrate degradation) in Pelotomaculum schinkii.
